# Mismatch repair - Roseiflexus sp. RS-1
KEGG pathway rrs03430
Organism: Roseiflexus sp. RS-1 (Prokaryotes > Bacteria > Chloroflexota > Roseiflexus)
The steps and any description are KEGG's general ones. This genome's genes are matched to them by orthology.
Class: Genetic Information Processing > Replication and repair

Genes:
* RoseRS_3706: DNA mismatch repair protein MutS [K03555]
* RoseRS_4014: MutS2 family protein [K07456]
* RoseRS_4548: DNA mismatch repair protein MutL [K03572]
* RoseRS_0142: UvrD/REP helicase [K03657; EC 5.6.2.4]
* RoseRS_2224: ATP-dependent DNA helicase, Rep family [K03657; EC 5.6.2.4]
* RoseRS_0060: UvrD/REP helicase [K03657; EC 5.6.2.4]
* RoseRS_3173: Exodeoxyribonuclease VII large subunit [K03601; EC 3.1.11.6]
* RoseRS_3174: exodeoxyribonuclease VII, small subunit [K03602; EC 3.1.11.6]
* RoseRS_2008: single-stranded-DNA-specific exonuclease RecJ [K07462; EC 3.1.-.-]
* RoseRS_3401: single-strand binding protein [K03111]
* RoseRS_0828: single-strand binding protein [K03111]
* RoseRS_1771: single-strand binding protein [K03111]
* RoseRS_0091: DNA polymerase III, alpha subunit [K02337; EC 2.7.7.7]
* RoseRS_4406: DNA polymerase III, beta subunit [K02338; EC 2.7.7.7]
* RoseRS_1535: DNA polymerase III, subunits gamma and tau [K02343; EC 2.7.7.7]
* RoseRS_3075: DNA polymerase III, delta subunit [K02340; EC 2.7.7.7]
* RoseRS_3588: DNA polymerase III, delta prime subunit [K02341; EC 2.7.7.7]
* RoseRS_1899: DNA polymerase III, epsilon subunit [K02342; EC 2.7.7.7]
* RoseRS_2006: DNA polymerase III, epsilon subunit [K02342; EC 2.7.7.7]
* RoseRS_4515: DNA ligase, NAD-dependent [K01972; EC 6.5.1.2]
* RoseRS_0233: DNA adenine methylase [K06223; EC 2.1.1.72]
* RoseRS_3043: D12 class N6 adenine-specific DNA methyltransferase [K06223; EC 2.1.1.72]
* RoseRS_0743: D12 class N6 adenine-specific DNA methyltransferase [K06223; EC 2.1.1.72]
